Organism: Lactuca sativa
Source: MapMan bin assignment (PLAZA 5.0)

Genes assigned to this bin (3):
- Lsat_1_v5_gn_9_64940
- Lsat_1_v5_gn_2_118741
- Lsat_1_v5_gn_5_153800

MapMan bin: Photosynthesis > calvin cycle > ribulose-1,5-bisphosphat carboxylase/oxygenase (RuBisCo) activity > RuBisCo regulation > ATP-dependent activase (RCA)
Identifier: 1.2.1.3.2
Parent bin: Photosynthesis > calvin cycle > ribulose-1,5-bisphosphat carboxylase/oxygenase (RuBisCo) activity > RuBisCo regulation
